Beta-alanine biosynthesis in Copsychus sechellarum

Class: Amino-acid biosynthesis. Proteins placed by automatic annotation (unreviewed entries).

Member: dihydropyrimidine dehydrogenase (NADP(+)) (EC 1.3.1.2). Genes: Dpyd (COPSEC_R06225, A0A851VHX4)
  5,6-dihydrothymine + NADP(+) = thymine + NADPH + H(+) [RHEA:58284]
  5,6-dihydrouracil + NADP(+) = uracil + NADPH + H(+) [RHEA:18093]
